Organism: Avena sativa

Inferred computationally, by protein orthology, from the curated rice pathway; names of forms and residue numbers follow that pathway's proteins.

Steps:

Reaction 1: (+)-abscisic acid 8'-hydroxylase
Equation: ABA + NADPH + H+ + O2 => 8'-hydroxyabscisate + NADP+ + H2O
Compartment: cytosol
Enzyme or catalyst: (+)-abscisic acid 8'-hydroxylase, (+)-abscisic acid 8'-hydroxylase activity (EC 1.14.14.137)
Where:
  ABA = (+)-abscisate
  (+)-abscisic acid 8'-hydroxylase = any of Homologues of cytochrome P450 (LOC_OS02G47470.1), Homologues of cytochrome P450 (LOC_OS09G28390.1)
  Homologues of cytochrome P450 (LOC_OS02G47470.1) = any of AVESA.00001b.r3.6Ag0001098, AVESA.00001b.r3.6Dg0000784, AVESA.00001b.r3.6Cg0003079
  Homologues of cytochrome P450 (LOC_OS09G28390.1) = any of AVESA.00001b.r3.5Dg0002155, AVESA.00001b.r3.5Cg0002254, AVESA.00001b.r3.5Ag0002613

Participating genes (6): AVESA.00001b.r3.5Ag0002613, AVESA.00001b.r3.5Cg0002254, AVESA.00001b.r3.5Dg0002155, AVESA.00001b.r3.6Ag0001098, AVESA.00001b.r3.6Cg0003079, AVESA.00001b.r3.6Dg0000784

Name of the pathway: Phaseic acid biosynthesis
Plant Reactome R-ASA-1119609; GO: phaseic acid biosynthetic process (GO:0010379)

Parent pathway: Secondary metabolism